A KEGG organism pathway
Organism: Campylobacter hominis (Prokaryotes > Bacteria > Campylobacterota > Campylobacter)
Genes are placed on KEGG's reference pathway by orthology. The organism may not use every step.

Reactions:
  L-Tyrosine <=> 3-(4-Hydroxyphenyl)pyruvate. L-Tyrosine + 2-Oxoglutarate <=> 3-(4-Hydroxyphenyl)pyruvate + L-Glutamate (R00734, EC 2.6.1.1, 2.6.1.9). Catalysed by aspartate aminotransferase: CHAB381_0928; histidinol-phosphate aminotransferase: hisC (CHAB381_1298).
  Prephenate => 3-(4-Hydroxyphenyl)pyruvate. Prephenate + NAD+ <=> 3-(4-Hydroxyphenyl)pyruvate + CO2 + NADH + H+ (R01728, EC 1.3.1.12). Catalysed by prephenate dehydrogenase: CHAB381_1685.

This pathway is Novobiocin biosynthesis - Campylobacter hominis.
KEGG pathway cha00401
Class: Metabolism > Biosynthesis of other secondary metabolites
